Cofactor and Prosthetic Group Biosynthesis in Sphingobium xenophagum NBRC 107872
Subsystem of EMBL GEMs Sphingobium xenophagum NBRC 107872, a genome-scale metabolic model of Sphingobium xenophagum NBRC 107872. It holds 129 reactions and 97 genes.
The model file names no subsystems; reactions are grouped by the subsystem or pathway that their identifiers have in BiGG, VMH, KEGG or MetaCyc, so a group may be only a fragment of its pathway.

1. 4-amino-4-deoxychorismate synthase (ADCS), EC 2.6.1.85
   Chorismate + L-Glutamine → 4-amino-4-deoxychorismate + L-Glutamate  (cytosol)
   Genes: WP_019052948.1

2. 4-aminobenzoate synthase (ADCL), EC 4.1.3.38
   4-amino-4-deoxychorismate → 4-Aminobenzoate + H+ + Pyruvate  (cytosol)
   Genes: WP_019051425.1 or WP_019052948.1

3. Dihydropteroate synthase (DHPS2), EC 2.5.1.15
   4-Aminobenzoate + 6-hydroxymethyl-dihydropterin pyrophosphate → Dihydropteroate + Diphosphate  (cytosol)
   Genes: WP_000259031.1 or WP_019051447.1

4. Dihydrofolate synthase (DHFS), EC 6.3.2.17
   ATP + Dihydropteroate + L-Glutamate → ADP + 7,8-Dihydrofolate + H+ + Phosphate  (cytosol)
   Genes: WP_019052020.1

5. Dihydrofolate reductase (DHFR), EC 1.5.1.3
   7,8-Dihydrofolate + H+ + NADPH ⇌ NADP+ + 5,6,7,8-Tetrahydrofolate  (cytosol)
   Genes: WP_019051462.1 or WP_019051778.1 or WP_019053618.1

6. 1-deoxy-D-xylulose 5-phosphate synthase (DXPS), EC 2.2.1.7
   Glyceraldehyde 3-phosphate + H+ + Pyruvate → CO2 + 1-deoxy-D-xylulose 5-phosphate  (cytosol)

7. 1-deoxy-D-xylulose reductoisomerase (DXPRIi), EC 1.1.1.267
   1-deoxy-D-xylulose 5-phosphate + H+ + NADPH → 2-C-methyl-D-erythritol 4-phosphate + NADP+  (cytosol)
   Genes: WP_019051690.1

8. 2-C-methyl-D-erythritol 4-phosphate cytidylyltransferase (MEPCT), EC 2.7.7.60
   2-C-methyl-D-erythritol 4-phosphate + CTP + H+ → 4-(cytidine 5'-diphospho)-2-C-methyl-D-erythritol + Diphosphate  (cytosol)

9. 4-(cytidine 5'-diphospho)-2-C-methyl-D-erythritol kinase (CDPMEK), EC 2.7.1.148
   4-(cytidine 5'-diphospho)-2-C-methyl-D-erythritol + ATP → 2-phospho-4-(cytidine 5'-diphospho)-2-C-methyl-D-erythritol + ADP + H+  (cytosol)
   Genes: WP_019052082.1

10. 2-C-methyl-D-erythritol 2,4-cyclodiphosphate synthase (MECDPS), EC 4.6.1.12
   2-phospho-4-(cytidine 5'-diphospho)-2-C-methyl-D-erythritol → 2-C-methyl-D-erythritol 2,4-cyclodiphosphate + CMP  (cytosol)
   Genes: WP_026149953.1

11. 2C-methyl-D-erythritol 2,4 cyclodiphosphate dehydratase (MECDPDH2)
   2-C-methyl-D-erythritol 2,4-cyclodiphosphate + NADH → 1-hydroxy-2-methyl-2-(E)-butenyl 4-diphosphate + H2O + NAD+  (cytosol)
   Genes: ispG [WP_017183155_1]

12. 1-hydroxy-2-methyl-2-(E)-butenyl 4-diphosphate reductase (dmpp) (DMPPS), EC 1.17.1.2
   H+ + 1-hydroxy-2-methyl-2-(E)-butenyl 4-diphosphate + NADH → Dimethylallyl diphosphate + H2O + NAD+  (cytosol)
   Genes: WP_019051537.1 or rpsA [WP_026002310_1]

13. Dimethylallyltranstransferase (DMATT), EC 2.5.1.1
   Dimethylallyl diphosphate + Isopentenyl diphosphate → Geranyl diphosphate + Diphosphate  (cytosol)
   Genes: CJD35_RS10560 [WP_017183139_1] or WP_019051708.1

14. Geranyltranstransferase (GRTT), EC 2.5.1.10
   Geranyl diphosphate + Isopentenyl diphosphate → Farnesyl diphosphate + Diphosphate  (cytosol)
   Genes: CJD35_RS10560 [WP_017183139_1] or WP_019051708.1 or WP_081610002.1

15. Heme O synthase (HEMEOS), EC 2.5.1.-
   Farnesyl diphosphate + H2O + Protoheme → Heme O + Diphosphate  (cytosol)
   Genes: CJD35_RS08285 [WP_019052892_1]

16. Octaprenyl pyrophosphate synthase (OCTDPS), EC 2.5.1.90
   Farnesyl diphosphate + 5 Isopentenyl diphosphate → All-trans-Octaprenyl diphosphate + 5 Diphosphate  (cytosol)
   Genes: CJD35_RS10560 [WP_017183139_1]

17. 1,4-dihydroxy-2-naphthoate octaprenyltransferase (DHNAOT)
   1,4-Dihydroxy-2-naphthoate + All-trans-Octaprenyl diphosphate → 2-Demethylmenaquinone 8 + CO2 + H+ + Diphosphate  (cytosol)

18. S-adenosylmethione:2-demethylmenaquinone methyltransferase (AMMQT8_2)
   2-Demethylmenaquinone 8 + S-Adenosyl-L-methionine → S-Adenosyl-L-homocysteine + H+ + Menaquinone 8  (cytosol)
   Genes: WP_017180991.1 or WP_019052813.1

19. L-aspartate oxidase (ASPO4)
   L-Aspartate + Menaquinone 8 → H+ + Iminoaspartate + Menaquinol 8  (cytosol)
   Genes: WP_019053106.1

20. Quinolinate synthase (QULNS), EC 2.5.1.72
   Dihydroxyacetone phosphate + Iminoaspartate → 2 H2O + Phosphate + Quinolinate  (cytosol)
   Genes: nadA [WP_017183880_1]

21. Nicotinate-nucleotide diphosphorylase (carboxylating) (NNDPR), EC 2.4.2.19
   2 H+ + 5-Phospho-alpha-D-ribose 1-diphosphate + Quinolinate → CO2 + Nicotinate D-ribonucleotide + Diphosphate  (cytosol)
   Genes: WP_019053054.1

22. Hydroxybenzoate octaprenyltransferase (HBZOPT), EC 2.5.1.39
   4-Hydroxybenzoate + All-trans-Octaprenyl diphosphate → 3-Octaprenyl-4-hydroxybenzoate + Diphosphate  (cytosol)
   Genes: WP_019053446.1

23. Octaprenyl-hydroxybenzoate decarboxylase (OPHBDC), EC 4.1.1.98
   3-Octaprenyl-4-hydroxybenzoate + H+ → 2-Octaprenylphenol + CO2  (cytosol)

24. 2-Octaprenylphenol hydroxylase (OPHHX)
   2-Octaprenylphenol + 0.5 O2 → 2-Octaprenyl-6-hydroxyphenol  (cytosol)
   Genes: WP_019054525.1

25. Undecaprenyl diphosphate synthase (UDCPDPS), EC 2.5.1, 2.5.1.31, 2.5.1.
   Farnesyl diphosphate + 8 Isopentenyl diphosphate → 8 Diphosphate + Undecaprenyl diphosphate  (cytosol)
   Genes: WP_019051688.1

26. 1-hydroxy-2-methyl-2-(E)-butenyl 4-diphosphate reductase (ipdp) (IPDPS), EC 1.17.1.2
   H+ + 1-hydroxy-2-methyl-2-(E)-butenyl 4-diphosphate + NADH → H2O + Isopentenyl diphosphate + NAD+  (cytosol)
   Genes: WP_019051537.1 or rpsA [WP_026002310_1]

27. Pyridoxine 5'-phosphate synthase (PDX5PS)
   1-deoxy-D-xylulose 5-phosphate + NAD+ + O-Phospho-4-hydroxy-L-threonine → CO2 + H+ + 2 H2O + NADH + Pyridoxine 5'-phosphate + Phosphate  (cytosol)

28. Pyridoxine 5'-phosphate oxidase (PDX5POi), EC 1.4.3.5
   O2 + Pyridoxine 5'-phosphate → Hydrogen peroxide + Pyridoxal 5'-phosphate  (cytosol)
   Genes: WP_019051971.1

29. D-alanine transaminase (ALATA_D2)
   D-Alanine + Pyridoxal 5'-phosphate → Pyridoxamine 5'-phosphate + Pyruvate  (cytosol)
   Genes: WP_026149433.1

30. Pyridoxamine 5'-phosphate oxidase (PYAM5PO), EC 1.4.3.5
   H2O + O2 + Pyridoxamine 5'-phosphate → Hydrogen peroxide + Ammonium + Pyridoxal 5'-phosphate  (cytosol)
   Genes: WP_019051971.1

31. Alanine transaminase (ALATA_L2)
   L-Alanine + Pyridoxal 5'-phosphate → Pyridoxamine 5'-phosphate + Pyruvate  (cytosol)
   Genes: WP_026149433.1

32. Thiazole phosphate synthesis (THZPSN)
   ATP + L-Cysteine + 1-deoxy-D-xylulose 5-phosphate + L-Tyrosine → 4-Methyl-5-(2-phosphoethyl)-thiazole + L-Alanine + AMP + CO2 + H+ + H2O + Diphosphate + 4-Hydroxy-benzyl alcohol  (cytosol)
   Genes: WP_019052234.1

33. Thiamine-phosphate diphosphorylase (TMPPP), EC 2.5.1.3
   2-Methyl-4-amino-5-hydroxymethylpyrimidine diphosphate + 4-Methyl-5-(2-phosphoethyl)-thiazole + H+ → Diphosphate + Thiamin monophosphate  (cytosol)
   Genes: thiD [WP_017182173_1]

34. Thiamine-phosphate kinase (TMPK), EC 2.7.4.16
   ATP + Thiamin monophosphate → ADP + Thiamine diphosphate  (cytosol)
   Genes: WP_019052234.1

35. Acidphosphatase (THMDP), EC 3.1.3.2
   2 H2O + Thiamine diphosphate → H+ + 2 Phosphate + Thiamin  (cytosol)

36. Thiazole phosphate synthesis (THZPSN3)
   ATP + Dehydroglycine + 1-deoxy-D-xylulose 5-phosphate + H+ + IscS with bound sulfur + NADPH → 4-Methyl-5-(2-phosphoethyl)-thiazole + AMP + CO2 + 2 H2O + IscS sulfur acceptor protein + NADP+ + Diphosphate  (cytosol)

37. ISC Cysteine desulfuration (ICYSDS)
   L-Cysteine + IscS sulfur acceptor protein → L-Alanine + IscS with bound sulfur  (cytosol)
   Genes: WP_019052527.1

38. MoaD sulfuration (nadh, assumed) (MOADSUx)
   IscS with bound sulfur + MoaD Protein with bound AMP + NADH → AMP + IscS sulfur acceptor protein + MoaD Protein with thiocarboxylate + NAD+  (cytosol)
   Genes: WP_019051792.1 and WP_019052527.1

39. Molybdopterin synthase (MPTS)
   Cyclic pyranopterin monophosphate + Cu2+ + 2 MoaD Protein with thiocarboxylate → 5 H+ + 2 MoaD Protein with carboxylate + Molybdopterin  (cytosol)
   Genes: WP_017181364.1 and WP_019051792.1

40. Molybdopterin synthase sulfurylase (MPTSS)
   ATP + H+ + MoaD Protein with carboxylate → MoaD Protein with bound AMP + Diphosphate  (cytosol)

41. Molybdopterin adenylyltransferase (MPTAT), EC 2.7.7.75
   ATP + H+ + Molybdopterin → Adenylated molybdopterin + Diphosphate  (cytosol)
   Genes: moaB [WP_017184471_1]

42. Bis-molybdenum cofactor synthase (BMOCOS)
   Molybdenum cofactor + Adenylated molybdopterin → AMP + Bis-molybdenum cofactor + Cu2+  (cytosol)
   Genes: WP_019053653.1

43. Bis-molybdopterin guanine dinucleotide synthase (single GDP) (BMOGDS1)
   Bis-molybdenum cofactor + GTP + H+ → Bis-molybdopterin mono-guanine dinucleotide + Diphosphate  (cytosol)
   Genes: WP_019053071.1

44. Bis-molybdopterin guanine dinucleotide synthase (BMOGDS2)
   Bis-molybdopterin mono-guanine dinucleotide + GTP + H+ → Bis-molybdopterin guanine dinucleotide + Diphosphate  (cytosol)
   Genes: WP_019053071.1

45. Molybdenum cofactor synthase (MOCOS)
   2 H+ + Molybdate + Adenylated molybdopterin → AMP + Cu2+ + H2O + Molybdenum cofactor  (cytosol)
   Genes: WP_019053653.1

46. Gamma-glutamylcysteine synthetase (GLUCYS), EC 6.3.2.2
   ATP + L-Cysteine + L-Glutamate → ADP + Gamma-L-Glutamyl-L-cysteine + H+ + Phosphate  (cytosol)

47. Glutathione synthetase (GTHS), EC 6.3.2.3
   ATP + Gamma-L-Glutamyl-L-cysteine + Glycine → ADP + Reduced glutathione + H+ + Phosphate  (cytosol)
   Genes: gshB [WP_017183876_1]

48. Formaldehyde glutathione ligase (spontaneous) (FALGTHLs), EC 4.4.1.22
   Formaldehyde + Reduced glutathione ⇌ Hydroxymethylglutathione  (cytosol)
   Genes: none (spontaneous)

49. Formaldehyde dehydrogenase (FALDH2), EC 1.1.1, 1.1.1.284
   Hydroxymethylglutathione + NAD+ ⇌ S-Formylglutathione + H+ + NADH  (cytosol)
   Genes: WP_019051711.1

50. S-Formylglutathione hydralase (SFGTHi), EC 3.1.2.12
   S-Formylglutathione + H2O → Formate + Reduced glutathione + H+  (cytosol)
   Genes: WP_019051712.1 or WP_026149829.1

51. Glutathione oxidoreductase (GTHOr), EC 1.8.1.7
   Oxidized glutathione + H+ + NADPH ⇌ 2 Reduced glutathione + NADP+  (cytosol)
   Genes: WP_019052104.1

52. Glutamyl-tRNA synthetase (GLUTRS), EC 6.1.1.24
   ATP + L-Glutamate + TRNA (Glu) → AMP + L-Glutamyl-tRNA(Glu) + Diphosphate  (cytosol)
   Genes: WP_019052274.1 or WP_019053655.1

53. Glutamyl-tRNA reductase (GLUTRR), EC 1.2.1.70
   L-Glutamyl-tRNA(Glu) + H+ + NADPH → L-Glutamate 1-semialdehyde + NADP+ + TRNA (Glu)  (cytosol)

54. Glutamate-1-semialdehyde aminotransferase (G1SAT), EC 5.4.3.8
   L-Glutamate 1-semialdehyde ⇌ 5-Amino-4-oxopentanoate  (cytosol)

55. Porphobilinogen synthase (PPBNGS), EC 4.2.1.24
   2 5-Amino-4-oxopentanoate → H+ + 2 H2O + Porphobilinogen  (cytosol)
   Genes: WP_019052664.1

56. Hydroxymethylbilane synthase (HMBS), EC 4.3.1.8
   H2O + 4 Porphobilinogen → Hydroxymethylbilane + 4 Ammonium  (cytosol)
   Genes: WP_019052271.1

57. Uroporphyrinogen-III synthase (UPP3S), EC 4.2.1.75
   Hydroxymethylbilane → H2O + Uroporphyrinogen III  (cytosol)
   Genes: WP_019053254.1

58. Uroporphyrinogen methyltransferase (UPP3MT), EC 2.1.1.107
   2 S-Adenosyl-L-methionine + Uroporphyrinogen III → 2 S-Adenosyl-L-homocysteine + Dihydrosirohydrochlorin + H+  (cytosol)
   Genes: WP_019053061.1 or WP_019053254.1 or WP_026149628.1

59. Sirohydrochlorin dehydrogenase (NAD) (SHCHD2), EC 1.3.1.76
   Dihydrosirohydrochlorin + NAD+ → H+ + NADH + Sirohydrochlorin  (cytosol)
   Genes: WP_019053061.1 or WP_019053254.1

60. Sirohydrochlorin ferrochelatase (SHCHF), EC 4.99.1.4
   Fe2+ + Sirohydrochlorin → 3 H+ + Siroheme  (cytosol)
   Genes: WP_019053061.1 or WP_019053254.1

61. SHCHD3
   Dihydrosirohydrochlorin + NAD+ → H+ + NADH + Sirohydrochlorin 2  (cytosol)
   Genes: WP_019053061.1

62. Uroporphyrinogen decarboxylase (uroporphyrinogen III) (UPPDC1), EC 4.1.1.37
   4 H+ + Uroporphyrinogen III → 4 CO2 + Coproporphyrinogen III  (cytosol)
   Genes: WP_019054477.1

63. Coproporphyrinogen oxidase (O2 required) (CPPPGO), EC 1.3.3.3
   Coproporphyrinogen III + 2 H+ + O2 → 2 CO2 + 2 H2O + Protoporphyrinogen IX  (cytosol)
   Genes: WP_026149398.1 or WP_052310908.1

64. Protoporphyrinogen oxidase (aerobic) (PPPGO), EC 1.3.3.4
   1.5 O2 + Protoporphyrinogen IX → 3 H2O + Protoporphyrin  (cytosol)
   Genes: WP_019053477.1 or WP_019054476.1

65. Ferrochelatase (FCLT), EC 4.99.1.1
   Fe2+ + Protoporphyrin → 2 H+ + Protoheme  (cytosol)
   Genes: WP_019051652.1

66. Oxygen Independent coproporphyrinogen-III oxidase (CPPPGO2), EC 1.3.99.22
   2 S-Adenosyl-L-methionine + Coproporphyrinogen III → 2 CO2 + 2 5'-Deoxyadenosine + 2 L-Methionine + Protoporphyrinogen IX  (cytosol)
   Genes: WP_019052038.1

67. 5'-deoxyadenosine nuclosidase (5DOAN)
   5'-Deoxyadenosine + H2O → 5'-deoxyribose + Adenine  (cytosol)

68. O-Phospho-4-hydroxy-L-threonine:2-oxoglutarate aminotransferase (OHPBAT), EC 2.6.1.52
   L-Glutamate + 2-Oxo-3-hydroxy-4-phosphobutanoate ⇌ 2-Oxoglutarate + O-Phospho-4-hydroxy-L-threonine  (cytosol)

69. 4-Hydroxy-L-threonine synthase (4HTHRS), EC 4.2.3.1
   H2O + O-Phospho-4-hydroxy-L-threonine → 4-Hydroxy-L-threonine + Phosphate  (cytosol)
   Genes: WP_019052896.1

70. 4-Hydroxy-L-threonine kinase (4HTHRK), EC 2.7.1
   4-Hydroxy-L-threonine + ATP → ADP + H+ + O-Phospho-4-hydroxy-L-threonine  (cytosol)

71. 4-amino-2-methyl-5-phosphomethylpyrimidine synthetase (AMPMS)
   5-amino-1-(5-phospho-D-ribosyl)imidazole + H2O → 4-Amino-2-methyl-5-phosphomethylpyrimidine + 2 Formate + 4 H+  (cytosol)
   Genes: WP_086012661.1

72. Phosphomethylpyrimidine kinase (PMPK), EC 2.7.4.7
   4-Amino-2-methyl-5-phosphomethylpyrimidine + ATP → 2-Methyl-4-amino-5-hydroxymethylpyrimidine diphosphate + ADP  (cytosol)
   Genes: thiD [WP_017182173_1]

73. 4-amino-2-methyl-5-phosphomethylpyrimidine synthetase (AMPMS2)
   5-amino-1-(5-phospho-D-ribosyl)imidazole + H2O + NAD+ → 4-Amino-2-methyl-5-phosphomethylpyrimidine + 2 Formate + 3 H+ + NADH  (cytosol)
   Genes: WP_086012661.1

74. Aspartate 1-decarboxylase (ASP1DC), EC 4.1.1.15
   L-Aspartate + H+ → Beta-Alanine + CO2  (cytosol)

75. Pantothenate synthase (PANTS), EC 6.3.2.1
   Beta-Alanine + ATP + (R)-Pantoate → AMP + H+ + (R)-Pantothenate + Diphosphate  (cytosol)
   Genes: WP_019054475.1

76. Pantothenate kinase (PNTK), EC 2.7.1.33
   ATP + (R)-Pantothenate → D-4'-Phosphopantothenate + ADP + H+  (cytosol)
   Genes: CJD35_RS14370 [WP_017184591_1]

77. Phosphopantothenate-cysteine ligase (PPNCL2), EC 6.3.2.5
   D-4'-Phosphopantothenate + CTP + L-Cysteine → N-((R)-4-Phosphopantothenoyl)-L-cysteine + CMP + H+ + Diphosphate  (cytosol)
   Genes: WP_019054528.1

78. Phosphopantothenoylcysteine decarboxylase (PPCDC), EC 4.1.1.36
   N-((R)-4-Phosphopantothenoyl)-L-cysteine + H+ → CO2 + Pantetheine 4'-phosphate  (cytosol)
   Genes: WP_019054528.1

79. Pantetheine-phosphate adenylyltransferase (PTPATi), EC 2.7.7.3
   ATP + H+ + Pantetheine 4'-phosphate → Dephospho-CoA + Diphosphate  (cytosol)
   Genes: coaD [WP_017184153_1]

80. Dephospho-CoA kinase (DPCOAK), EC 2.7.1.24
   ATP + Dephospho-CoA → ADP + CoA + H+  (cytosol)
   Genes: WP_019054480.1

81. L-aspartate oxidase (ASPO3)
   L-Aspartate + Ubiquinone-8 → H+ + Iminoaspartate + Ubiquinol-8  (cytosol)
   Genes: WP_019053106.1

82. L-aspartate oxidase (ASPO5), EC 1.5.99
   L-Aspartate + Fumarate → H+ + Iminoaspartate + Succinate  (cytosol)
   Genes: WP_019053106.1

83. L-aspartate oxidase (ASPO6), EC 1.4.3.16
   L-Aspartate + O2 → H+ + Hydrogen peroxide + Iminoaspartate  (cytosol)
   Genes: WP_019053106.1

84. Biotin synthase (ala-L producing) (BTS2)
   L-Cysteine + Dethiobiotin → L-Alanine + Biotin + 2 H+  (cytosol)
   Genes: WP_019052110.1

85. Biotin synthase (BTS3r), EC 2.8.1.6
   Dethiobiotin + 2 Sulfur ⇌ Biotin + Hydrogen sulfide  (cytosol)

86. Biotin synthase (BTS4), EC 2.8.1.6
   S-Adenosyl-L-methionine + Dethiobiotin + Sulfur → Biotin + 5'-Deoxyadenosine + H+ + L-Methionine  (cytosol)
   Genes: WP_019052110.1

87. Cyclic pyranopterin monophosphate synthase (CPMPS), EC 4.1.99.18
   GTP + H2O → Cyclic pyranopterin monophosphate + Diphosphate  (cytosol)

88. 3,4-Dihydroxy-2-butanone-4-phosphate synthase (DB4PS), EC 4.1.99.12
   D-Ribulose 5-phosphate → 3,4-dihydroxy-2-butanone 4-phosphate + Formate + H+  (cytosol)
   Genes: WP_019054601.1 or ribB [WP_026002606_1]

89. Riboflavin synthase (RBFSa), EC 2.5.1.78
   4-(1-D-Ribitylamino)-5-aminouracil + 3,4-dihydroxy-2-butanone 4-phosphate → 6,7-Dimethyl-8-(1-D-ribityl)lumazine + 2 H2O + Phosphate  (cytosol)
   Genes: ribH [WP_017184317_1]

90. Riboflavin synthase (RBFSb), EC 2.5.1.9
   2 6,7-Dimethyl-8-(1-D-ribityl)lumazine → 4-(1-D-Ribitylamino)-5-aminouracil + Riboflavin  (cytosol)
   Genes: ribH [WP_017184317_1] or WP_019052245.1

91. Riboflavin kinase (RBFK), EC 2.7.1.26
   ATP + Riboflavin → ADP + FMN + H+  (cytosol)
   Genes: WP_019051780.1

92. FMN adenylyltransferase (FMNAT), EC 2.7.7.2
   ATP + FMN + H+ → FAD + Diphosphate  (cytosol)
   Genes: WP_019051780.1

93. FMN reductase (FMNRx), EC 1.5.1.42
   FMN + H+ + NADH → Reduced FMN + NAD+  (cytosol)
   Genes: WP_019052767.1 or WP_019053848.1

94. FMN reductase (FMNRx2), EC 1.5.1.39
   FMN + H+ + NADPH → Reduced FMN + NADP+  (cytosol)
   Genes: WP_019052767.1

95. 1,4-dihydroxy-2-napthoyl-CoA synthase (DHNCOAS)
   H+ + O-Succinylbenzoyl-CoA → 1,4-dihydroxy-2-napthoyl-CoA + H2O  (cytosol)

96. 1,4-dihydroxy-2-napthoyl-CoA thioesterase (DHNCOAT)
   1,4-dihydroxy-2-napthoyl-CoA + H2O → CoA + 1,4-Dihydroxy-2-naphthoate + H+  (cytosol)
   Genes: CJD35_RS04710 [WP_019053468_1]

97. Erythrose 4-phosphate dehydrogenase (E4PD), EC 1.2.1.72
   D-Erythrose 4-phosphate + H2O + NAD+ ⇌ 4-Phospho-D-erythronate + 2 H+ + NADH  (cytosol)
   Genes: WP_026149797.1

98. Erythronate 4-phosphate (4per) dehydrogenase (PERD), EC 1.1.1.290
   4-Phospho-D-erythronate + NAD+ ⇌ H+ + NADH + 2-Oxo-3-hydroxy-4-phosphobutanoate  (cytosol)

99. GDP diphosphokinase (GDPDPK), EC 2.7.6.5
   ATP + GDP → AMP + H+ + Guanosine 3',5'-bis(diphosphate)  (cytosol)
   Genes: WP_019053965.1

100. Guanosine-3',5'-bis(diphosphate) 3'-diphosphatase (PPGPPDP), EC 3.1.7.2
   H2O + Guanosine 3',5'-bis(diphosphate) → GDP + Diphosphate  (cytosol)
   Genes: WP_019053965.1

101. GTP cyclohydrolase I (GTPCI), EC 3.5.4.16
   GTP + H2O → 2-Amino-4-hydroxy-6-(erythro-1,2,3-trihydroxypropyl)dihydropteridine triphosphate + Formate + H+  (cytosol)
   Genes: queF [WP_017181686_1] or folE [WP_017182031_1] or folE [WP_019051956_1]

102. Dihydroneopterin triphosphate pyrophosphatase (DNTPPA), EC 3.6.1.67
   2-Amino-4-hydroxy-6-(erythro-1,2,3-trihydroxypropyl)dihydropteridine triphosphate + H2O → Dihydroneopterin monophosphate + H+ + Diphosphate  (cytosol)
   Genes: WP_019051984.1 or WP_019052062.1 or WP_019053711.1

103. Dihydroneopterin monophosphate dephosphorylase (DNMPPA), EC 3.6.1.-
   Dihydroneopterin monophosphate + H2O → Dihydroneopterin + Phosphate  (cytosol)
   Genes: WP_019051984.1 or WP_019052062.1 or WP_019053711.1

104. Dihydroneopterin aldolase reversible (DHNPA2r), EC 4.1.2.25
   Dihydroneopterin ⇌ 6-hydroxymethyl dihydropterin + Glycolaldehyde  (cytosol)
   Genes: WP_019053364.1 or WP_019054020.1

105. 6-hydroxymethyl-dihydropterin pyrophosphokinase (HPPK2), EC 2.7.6.3
   6-hydroxymethyl dihydropterin + ATP → 6-hydroxymethyl-dihydropterin pyrophosphate + AMP + H+  (cytosol)
   Genes: WP_019052534.1

106. GTP cyclohydrolase II (25drapp) (GTPCII2), EC 3.5.4.25
   GTP + 3 H2O → 2,5-Diamino-6-(ribosylamino)-4-(3H)-pyrimidinone 5'-phosphate + Formate + 2 H+ + Diphosphate  (cytosol)
   Genes: WP_019054601.1 or ribB [WP_026002606_1]

107. Diaminohydroxyphosphoribosylaminopryrimidine deaminase (25drapp) (DHPPDA2), EC 3.5.4.26
   2,5-Diamino-6-(ribosylamino)-4-(3H)-pyrimidinone 5'-phosphate + H+ + H2O → 5-Amino-6-(5'-phosphoribosylamino)uracil + Ammonium  (cytosol)
   Genes: WP_019052244.1

108. 5-amino-6-(5-phosphoribosylamino)uracil reductase (APRAUR), EC 1.1.1.193
   5-Amino-6-(5'-phosphoribosylamino)uracil + H+ + NADPH → 5-Amino-6-(5'-phosphoribitylamino)uracil + NADP+  (cytosol)
   Genes: WP_019052244.1

109. Pyrimidine phosphatase (PMDPHT), EC 3.1.3.-
   5-Amino-6-(5'-phosphoribitylamino)uracil + H2O → 4-(1-D-Ribitylamino)-5-aminouracil + Phosphate  (cytosol)

110. GTP diphosphokinase (GTPDPK), EC 2.7.6.5
   ATP + GTP → AMP + Guanosine 3'-diphosphate 5'-triphosphate + H+  (cytosol)
   Genes: WP_019053965.1

111. Guanosine 3'-diphosphate 5'-triphosphate 3'-diphosphatase (GDPTPDP), EC 3.1.7.2
   Guanosine 3'-diphosphate 5'-triphosphate + H2O → GTP + Diphosphate  (cytosol)
   Genes: WP_019053965.1

112. Hydroxyethylthiazole kinase (HETZK), EC 2.7.1.50
   4-Methyl-5-(2-hydroxyethyl)-thiazole + ATP → 4-Methyl-5-(2-phosphoethyl)-thiazole + ADP + H+  (cytosol)

113. Hydroxymethylpyrimidine kinase (ATP) (HMPK1), EC 2.7.1.49
   4-Amino-5-hydroxymethyl-2-methylpyrimidine + ATP → 4-Amino-2-methyl-5-phosphomethylpyrimidine + ADP + H+  (cytosol)
   Genes: thiD [WP_017182173_1]

114. Lipoyl(octanoyl) transferase (LIPOCT)
   H+ + Octanoyl-ACP (n-C8:0ACP) → Acyl carrier protein + Octanoate (protein bound)  (cytosol)
   Genes: WP_019052993.1

115. Lipoate synthase (LIPOS)
   [4Fe-4S] iron-sulfur cluster + 2 S-Adenosyl-L-methionine + H+ + NAD+ + Octanoate (protein bound) → [2Fe-2S] iron-sulfur cluster + 2 5'-Deoxyadenosine + 2 Fe2+ + Lipoate (protein bound) + 2 L-Methionine + NADH  (cytosol)
   Genes: WP_043146085.1

116. Biotin synthase (BTS5)
   [2Fe-2S] iron-sulfur cluster + S-Adenosyl-L-methionine + Dethiobiotin → [2Fe-1S] desulfurated iron-sulfur cluster + Biotin + 5'-Deoxyadenosine + H+ + L-Methionine  (cytosol)
   Genes: WP_019052110.1

117. SUF [2Fe-2S] regeneration (S2FE2SR)
   [2Fe-1S] desulfurated iron-sulfur cluster + ATP + H2O + SufBCD scaffold complex + SufSE with bound sulfur → ADP + 5 H+ + Phosphate + SufBCD with bound [2Fe-2S] cluster + SufSE sulfur acceptor complex  (cytosol)
   Genes: CJD35_RS04660 [WP_017182982_1] and WP_019053171.1 and WP_019053174.1 and CJD35_RS06065 [WP_026002476_1] and sufC [WP_026002477_1]

118. SUF [2Fe-2S] Synthesis II (S2FE2SS2)
   ATP + FADH2 + 2 Fe2+ + H2O + SufBCD with bound [2Fe-2S] cluster + 2 SufSE with bound sulfur → ADP + FAD + 7 H+ + Phosphate + SufBCD with two bound [2Fe-2S] clusters + 2 SufSE sulfur acceptor complex  (cytosol)

119. SUF [4Fe-4S] Reduction (S4FE4SR)
   FADH2 + 2 H+ + SufBCD with two bound [2Fe-2S] clusters → FAD + SufBCD with bound [4Fe-4S] cluster  (cytosol)
   Genes: WP_019053171.1 and CJD35_RS06065 [WP_026002476_1] and sufC [WP_026002477_1]

120. SUF [4Fe-4S] Transfer (S4FE4ST)
   4 H+ + SufBCD with bound [4Fe-4S] cluster → [4Fe-4S] iron-sulfur cluster + SufBCD scaffold complex  (cytosol)

121. SUF Cysteine desulfuration (SCYSDS)
   L-Cysteine + SufSE sulfur acceptor complex → L-Alanine + SufSE with bound sulfur  (cytosol)
   Genes: CJD35_RS04660 [WP_017182982_1] and WP_019053174.1

122. 3-methyl-2-oxobutanoate hydroxymethyltransferase (MOHMT), EC 2.1.2.11
   3-Methyl-2-oxobutanoate + H2O + 5,10-Methylenetetrahydrofolate → 2-Dehydropantoate + 5,6,7,8-Tetrahydrofolate  (cytosol)
   Genes: WP_019053384.1

123. 2-dehydropantoate 2-reductase (DPR), EC 1.1.1.169
   2-Dehydropantoate + H+ + NADPH → NADP+ + (R)-Pantoate  (cytosol)

124. NAD diphosphatase (NADDP), EC 3.6.1.9
   H2O + NAD+ → AMP + 2 H+ + NMN  (cytosol)
   Genes: WP_019051734.1 or WP_019053451.1

125. Nicotinamide-nucleotide adenylyltransferase (NMNAT), EC 2.7.7.18
   ATP + H+ + NMN → NAD+ + Diphosphate  (cytosol)
   Genes: WP_019053184.1

126. NAD kinase (NADK), EC 2.7.1.23
   ATP + NAD+ → ADP + H+ + NADP+  (cytosol)
   Genes: WP_019053685.1

127. NAD synthase (nh3) (NADS1), EC 6.3.1.5
   ATP + Deamino-NAD+ + Ammonium → AMP + H+ + NAD+ + Diphosphate  (cytosol)
   Genes: WP_019052275.1

128. Ribosylnicotinamide kinase (RNMK), EC 2.7.1.22
   ATP + N Ribosylnicotinamide C11H15N2O5 → ADP + H+ + NMN  (cytosol)
   Genes: WP_019053240.1

129. Tyrosine lyase (TYRL), EC 4.1.99.19
   S-Adenosyl-L-methionine + NADPH + L-Tyrosine → P-Cresol + 5'-Deoxyadenosine + Dehydroglycine + H+ + L-Methionine + NADP+  (cytosol)
   Genes: thiS [WP_017181025_1]

Genes: WP_019052896.1, WP_019051425.1, WP_019052948.1, WP_026149433.1, WP_017180991.1, WP_019052813.1, WP_086012661.1, WP_019052244.1, WP_019053106.1, WP_019053653.1, WP_019053071.1, WP_019052110.1, WP_019052082.1, WP_026149398.1, WP_052310908.1, WP_019052038.1, WP_019054601.1, ribB, WP_019051462.1, WP_019051778.1, WP_019053618.1, WP_019052020.1, CJD35_RS04710, WP_019053364.1, WP_019054020.1, WP_000259031.1, WP_019051447.1, CJD35_RS10560, WP_019051708.1, WP_019051537.1, rpsA, WP_019051984.1, WP_019052062.1, WP_019053711.1, WP_019054480.1, WP_019051690.1, WP_026149797.1, WP_019051711.1, WP_019051652.1, WP_019051780.1, WP_019052767.1, WP_019053848.1, WP_019053965.1, WP_019052274.1, WP_019053655.1, WP_081610002.1, WP_019052104.1, gshB, queF, folE, WP_019053446.1, CJD35_RS08285, WP_019052271.1, thiD, WP_019052534.1, WP_019052527.1, WP_019052993.1, WP_043146085.1, ispG, WP_026149953.1, WP_019051792.1, WP_019053384.1, moaB, WP_017181364.1, WP_019051734.1, WP_019053451.1, WP_019053685.1, WP_019052275.1, WP_019053184.1, WP_019053054.1, WP_019054525.1, WP_019054475.1, WP_019051971.1, CJD35_RS14370, WP_019052664.1, WP_019054528.1, WP_019053477.1, WP_019054476.1, coaD, nadA, ribH, WP_019052245.1, WP_019053240.1, CJD35_RS04660, WP_019053171.1, WP_019053174.1, CJD35_RS06065, sufC, WP_019051712.1, WP_026149829.1, WP_019053061.1, WP_019053254.1, WP_019052234.1, thiS, WP_019051688.1, WP_026149628.1, WP_019054477.1